# Histidine metabolism - Porifericola rhodea
KEGG pathway prho00340
Organism: Porifericola rhodea (Prokaryotes > Bacteria > Bacteroidota > Porifericola)
Derived from the reference map by orthology, which does not show that the pathway is active here.
Class: Metabolism > Amino acid metabolism

Histidine biosynthesis, PRPP => histidine (module M00026, partly present):
1) 5-Phospho-alpha-D-ribose 1-diphosphate <=> 1-(5-Phospho-D-ribosyl)-ATP. 1-(5-Phospho-D-ribosyl)-ATP + Diphosphate <=> ATP + 5-Phospho-alpha-D-ribose 1-diphosphate (R01071, EC 2.4.2.17). Catalysed by ATP phosphoribosyltransferase: hisG (PZB74_02340).
2) 1-(5-Phospho-D-ribosyl)-ATP => Phosphoribosyl-AMP. Reaction R04035. No gene is listed for this step.
3) Phosphoribosyl-AMP => 5-(5-Phospho-D-ribosylaminoformimino)-1-(5-phosphoribosyl)-imidazole-4-carboxamide. Phosphoribosyl-AMP + H2O <=> 5-(5-Phospho-D-ribosylaminoformimino)-1-(5-phosphoribosyl)-imidazole-4-carboxamide (R04037, EC 3.5.4.19). Catalysed by phosphoribosyl-AMP cyclohydrolase: PZB74_20220.
4) 5-(5-Phospho-D-ribosylaminoformimino)-1-(5-phosphoribosyl)-imidazole-4-carboxamide <=> N-(5'-Phospho-D-1'-ribulosylformimino)-5-amino-1-(5''-phospho-D-ribosyl)-4-imidazolecarboxamide (R04640, EC 5.3.1.16). Catalysed by phosphoribosylformimino-5-aminoimidazole carboxamide ribotide isomerase: PZB74_05815, hisA (PZB74_19135).
5) N-(5'-Phospho-D-1'-ribulosylformimino)-5-amino-1-(5''-phospho-D-ribosyl)-4-imidazolecarboxamide => D-erythro-1-(Imidazol-4-yl)glycerol 3-phosphate. N-(5'-Phospho-D-1'-ribulosylformimino)-5-amino-1-(5''-phospho-D-ribosyl)-4-imidazolecarboxamide + L-Glutamine <=> D-erythro-1-(Imidazol-4-yl)glycerol 3-phosphate + 1-(5'-Phosphoribosyl)-5-amino-4-imidazolecarboxamide + L-Glutamate (R04558, EC 4.3.2.10). Catalysed by imidazole glycerol-phosphate synthase subunit HisF: hisF (PZB74_19130); imidazole glycerol-phosphate synthase subunit HisH: hisH (PZB74_19140).
6) D-erythro-1-(Imidazol-4-yl)glycerol 3-phosphate => 3-(Imidazol-4-yl)-2-oxopropyl phosphate. D-erythro-1-(Imidazol-4-yl)glycerol 3-phosphate <=> 3-(Imidazol-4-yl)-2-oxopropyl phosphate + H2O (R03457, EC 4.2.1.19). Catalysed by imidazoleglycerol-phosphate dehydratase / histidinol-phosphatase: hisB (PZB74_02370).
7) 3-(Imidazol-4-yl)-2-oxopropyl phosphate <=> L-Histidinol phosphate. L-Histidinol phosphate + 2-Oxoglutarate <=> 3-(Imidazol-4-yl)-2-oxopropyl phosphate + L-Glutamate (R03243, EC 2.6.1.9). Catalysed by histidinol-phosphate aminotransferase: hisC (PZB74_02350), PZB74_10815.
8) L-Histidinol phosphate => L-Histidinol. L-Histidinol phosphate + H2O <=> L-Histidinol + Orthophosphate (R03013, EC 3.1.3.15). Catalysed by imidazoleglycerol-phosphate dehydratase / histidinol-phosphatase: hisB; histidinol-phosphatase (PHP family): PZB74_12980.
9) L-Histidinol => L-Histidinal. L-Histidinol + NAD+ <=> L-Histidinal + NADH + H+ (R03012, EC 1.1.1.23). Catalysed by histidinol dehydrogenase: hisD (PZB74_02345).
10) L-Histidinal => L-Histidine. L-Histidinal + H2O + NAD+ <=> L-Histidine + NADH + H+ (R01163, EC 1.1.1.23). Catalysed by histidinol dehydrogenase: hisD.

Further reactions:
* L-Histidine => Hercynine. L-Histidine + 3 S-Adenosyl-L-methionine + H+ <=> Hercynine + 3 S-Adenosyl-L-homocysteine (R01169, EC 2.1.1.44). Catalysed by L-histidine Nalpha-methyltransferase: egtD (PZB74_16060).
* Imidazole-4-acetaldehyde => Imidazole-4-acetate. Imidazole-4-acetaldehyde + NAD+ + H2O <=> Imidazole-4-acetate + NADH + H+ (R04065, EC 1.2.1.3). Catalysed by aldehyde dehydrogenase (NAD+): PZB74_01085, PZB74_14470.
